Organism: Phascolarctobacterium succinatutens YIT 12067. Proteins placed by automatic annotation (unreviewed entries).

Sub-pathway: D-ribose 5-phosphate from beta-D-ribopyranose
Step 1 of 2: D-ribose pyranase (EC 5.4.99.62). Genes: rbsD (HMPREF9443_01993, E8LGH7)
  beta-D-ribopyranose = beta-D-ribofuranose [RHEA:25432]
Step 2 of 2: ribokinase (EC 2.7.1.15). Genes: rbsK (HMPREF9443_01992, E8LGH6)
  D-ribose + ATP = D-ribose 5-phosphate + ADP + H(+) [RHEA:13697]

Pathway: D-ribose degradation (carbohydrate metabolism) in Phascolarctobacterium succinatutens YIT 12067.
